One subsystem of 1926276.3 (emmamglass/ProbioticsAndWomensHealth), a genome-scale metabolic model of Actinomyces culturomici: 4 reactions and 4 genes.
The model file names no subsystems; reactions are grouped by the subsystem or pathway that their identifiers have in BiGG, VMH, KEGG or MetaCyc, so a group may be only a fragment of its pathway.
The model names genes by KEGG entries, such as actp:B6G06_06550. These are probably homologs, not this organism's own genes.

- Benzoyl phosphate + H2O => Benzoate + Phosphate + H+ in the cytosol. Benzoyl phosphate phosphohydrolase (EC 3.6.1.7), encoded by actp:B6G06_06550.
- Benzamide + H2O => NH3 + Benzoate in the cytosol. Acylamide aminohydrolase (EC 3.5.1.4), encoded by lagg:B0E33_10030.
- Vanillin + H2O + NAD <=> Vanillate + NADH + 2 H+ in the cytosol. vanillin:NAD oxidoreductase (EC 1.2.1.67), encoded by phr:C6569_00880.
- 4-Nitrophenyl phosphate + H2O <=> PNP + Phosphate in the cytosol. 4-Nitrophenylphosphatase (EC 3.1.3.1, 3.1.3.2, 3.1.3.41), encoded by asla:NCTC11923_00047.

Subsystem: Aminobenzoate degradation